Glycine biosynthesis in Citrobacter telavivensis

Class: Amino-acid biosynthesis. Proteins placed by automatic annotation (unreviewed entries).

Sub-pathway: glycine from L-serine
Step 1 of 1: glycine hydroxymethyltransferase (EC 2.1.2.1). Genes: glyA (GBB84_17025, A0A6L5EB97)
  (6R)-5,10-methylene-5,6,7,8-tetrahydrofolate + glycine + H2O = (6S)-5,6,7,8-tetrahydrofolate + L-serine [RHEA:15481]
